MapMan bin: Protein homeostasis > ubiquitin-proteasome system > 26S proteasome > 20S core particle
Species: Lactuca sativa
Database: MapMan bin assignment (PLAZA 5.0)
Identifier: 19.2.5.1
Parent bin: Protein homeostasis > ubiquitin-proteasome system > 26S proteasome
Child terms with annotated genes: Protein homeostasis > ubiquitin-proteasome system > 26S proteasome > 20S core particle > alpha-type components (9); Protein homeostasis > ubiquitin-proteasome system > 26S proteasome > 20S core particle > beta-type components (12)

Protein homeostasis > ubiquitin-proteasome system > 26S proteasome > 20S core particle > alpha-type components (9):
- Lsat_1_v5_gn_4_117781
- Lsat_1_v5_gn_8_100560
- Lsat_1_v5_gn_4_92300
- Lsat_1_v5_gn_5_63841
- Lsat_1_v5_gn_7_61700
- Lsat_1_v5_gn_7_110320
- Lsat_1_v5_gn_1_37980
- Lsat_1_v5_gn_8_100600
- Lsat_1_v5_gn_4_145821

Protein homeostasis > ubiquitin-proteasome system > 26S proteasome > 20S core particle > beta-type components (12):
- Lsat_1_v5_gn_1_128760
- Lsat_1_v5_gn_1_9460
- Lsat_1_v5_gn_3_130100
- Lsat_1_v5_gn_3_132000
- Lsat_1_v5_gn_3_30120
- Lsat_1_v5_gn_4_26160
- Lsat_1_v5_gn_4_40961
- Lsat_1_v5_gn_5_56460
- Lsat_1_v5_gn_6_110200
- Lsat_1_v5_gn_6_97280
- Lsat_1_v5_gn_8_149501
- Lsat_1_v5_gn_8_32720
